A KEGG organism pathway
Organism: Mycolicibacterium boenickei (Prokaryotes > Bacteria > Actinomycetota > Mycolicibacterium)
The steps and any description are KEGG's general ones. This genome's genes are matched to them by orthology.

Reaction sequence 1:
1) UDP-glucose <=> UDP-alpha-D-galactose (R00291, EC 5.1.3.2). Catalysed by UDP-glucose 4-epimerase: MBOE_02400, MBOE_06050.
2) UDP-alpha-D-galactose <=> UDP-alpha-D-galactofuranose (R00505, EC 5.4.99.9). Catalysed by UDP-galactopyranose mutase: glf (MBOE_09230).

Reaction sequence 2 (genes listed for only part of it):
1) D-Galactose <=> alpha-D-Galactose (R10619, EC 5.1.3.3). Catalysed by aldose 1-epimerase: MBOE_18620.
2) alpha-D-Galactose => alpha-D-Galactose 1-phosphate. ATP + alpha-D-Galactose <=> ADP + alpha-D-Galactose 1-phosphate (R01092, EC 2.7.1.6). Catalysed by galactokinase: galK (MBOE_00870).
3) alpha-D-Galactose 1-phosphate + UDP-glucose <=> UDP-alpha-D-galactose + D-Glucose 1-phosphate. Reaction R00955. No gene is listed for this step.
4) UDP-alpha-D-galactose <=> UDP-glucose. Reaction R00291 (MBOE_02400, MBOE_06050), as in step 1 of reaction sequence 1.

Further reactions:
- D-Tagatose 6-phosphate <=> D-Tagatose 1,6-bisphosphate. D-Tagatose 6-phosphate + ATP <=> D-Tagatose 1,6-bisphosphate + ADP (R03236, EC 2.7.1.11). Catalysed by ATP-dependent phosphofructokinase / diphosphate-dependent phosphofructokinase: pfkA (MBOE_51800).
- alpha-D-Glucose <=> alpha-D-Glucose 6-phosphate. ATP + alpha-D-Glucose <=> ADP + alpha-D-Glucose 6-phosphate (R01786, EC 2.7.1.2). Catalysed by glucokinase: MBOE_62760.
- Sucrose => D-Glucose + D-Fructose. Sucrose + H2O <=> D-Fructose + D-Glucose (R00801, EC 3.2.1.20). Catalysed by alpha-glucosidase: MBOE_33200.
- D-Glucose 1-phosphate <=> UDP-glucose. UTP + D-Glucose 1-phosphate <=> Diphosphate + UDP-glucose (R00289, EC 2.7.7.9). Catalysed by UTP--glucose-1-phosphate uridylyltransferase: MBOE_07470, galU (MBOE_24840).
- D-Glucose 1-phosphate <=> alpha-D-Glucose 6-phosphate (R00959, EC 5.4.2.2). Catalysed by phosphoglucomutase: pgm (MBOE_53730).

Name of this pathway: Galactose metabolism - Mycolicibacterium boenickei
KEGG pathway mbok00052
Class: Metabolism > Carbohydrate metabolism

Modules complete in this genome:
- UDP-Galf biosynthesis, UDP-Glc => UDP-Galf (M01004)
